# Vesicle trafficking > ER export trafficking > protein cargo receptor activities > P24 GPI-anchor protein cargo receptor complex > component p24-beta

Organism: Physcomitrium patens
Source: MapMan bin assignment (PLAZA 5.0)

Genes assigned to this bin (6):
LOC112273983, LOC112277185, LOC112277915, LOC112283241, Pp3c3_12320, Pp3c8_13480

Identifier: 22.1.2.1.1
Parent bin: Vesicle trafficking > ER export trafficking > protein cargo receptor activities > P24 GPI-anchor protein cargo receptor complex
